AGORA2 Bifidobacterium pseudocatenulatum ERR1022356: Vitamin B6 metabolism
Organism: Bifidobacterium pseudocatenulatum ERR1022356
7 reactions and 6 genes.

- D-Erythrose 4-phosphate + H2O + NAD+ ⇌ 4-Phospho-D-erythronate + 2 H+ + NADH in the cytosol. Erythrose 4-phosphate dehydrogenase (EC 1.2.1.72), encoded by ERR1022356.contigs.RAST.CDS.765.
- Glyceraldehyde 3-phosphate + L-glutamine + D-ribulose 5-phosphate(2-) → L-glutamate + 3 H2O + H+ + phosphate + Pyridoxal 5-phosphate in the cytosol. Pyridoxine biosynthesis glutamine amidotransferase (EC 2.4.2.-), encoded by ERR1022356.contigs.RAST.CDS.524 or ERR1022356.contigs.RAST.CDS.523.
- L-glutamate + 2-Oxo-3-hydroxy-4-phosphobutanoate ⇌ 2-Oxoglutarate + O-Phospho-4-hydroxy-L-threonine in the cytosol. O-Phospho-4-hydroxy-L-threonine:2-oxoglutarate aminotransferase (EC 2.6.1.52), encoded by ERR1022356.contigs.RAST.CDS.1703.
- H2O + O-Phospho-4-hydroxy-L-threonine → 4-Hydroxy-L-threonine + phosphate in the cytosol. 4-Hydroxy-L-threonine synthase (EC 4.2.3.1), encoded by ERR1022356.contigs.RAST.CDS.962.
- ATP + Pyridoxamine → ADP + H+ + Pyridoxamine 5-phosphate in the cytosol. Pyridoxamine Kinase (EC 2.7.1.35), encoded by ERR1022356.contigs.RAST.CDS.1454.
- ATP + Pyridoxal → ADP + H+ + Pyridoxal 5-phosphate in the cytosol. Pyridoxal Kinase (EC 2.7.1.35), encoded by ERR1022356.contigs.RAST.CDS.1454.
- ATP + Pyridoxine → ADP + H+ + Pyridoxine 5-phosphate in the cytosol. Pyridoxine Kinase (EC 2.7.1.35), encoded by ERR1022356.contigs.RAST.CDS.1454.

Genes: ERR1022356.contigs.RAST.CDS.962, ERR1022356.contigs.RAST.CDS.765, ERR1022356.contigs.RAST.CDS.1703, ERR1022356.contigs.RAST.CDS.524, ERR1022356.contigs.RAST.CDS.523, ERR1022356.contigs.RAST.CDS.1454